One subsystem of Path2Models BMID000000141329, a genome-scale metabolic model of Nectria haematococca (strain 77-13-4 / ATCC MYA-4622 / FGSC 9596 / MPVI): 23 reactions and 23 genes.
The model assigns no subsystems; reactions are grouped by the KEGG pathway of their KEGG reaction, so a group may be only a fragment of its pathway. Arrows are two-way because the pipeline did not curate directions.

1. (S)-Hydroxydecanoyl-CoA hydro-lyase, EC 4.2.1.17, 4.2.1.74
   H2O + trans-dec-2-enoyl-CoA <=> (S)-3-hydroxydecanoyl-CoA  (intracellular)
   Genes: NECHADRAFT_104181

2. (S)-Hydroxyhexanoyl-CoA hydro-lyase, EC 4.2.1.-, 4.2.1.17, 4.2.1.74
   H2O + trans-hex-2-enoyl-CoA <=> (S)-3-hydroxyhexanoyl-CoA  (intracellular)
   Genes: NECHADRAFT_104181

3. (S)-3-Hydroxybutanoyl-CoA hydro-lyase, EC 4.2.1.-, 4.2.1.116, 4.2.1.17, 4.2.1.55
   H2O + crotonoyl-CoA(4-) <=> (S)-3-hydroxybutanoyl-CoA(4-)  (intracellular)
   Genes: NECHADRAFT_104181

4. (S)-3-Hydroxybutanoyl-CoA:NAD+ oxidoreductase, EC 1.1.1.157, 1.1.1.211, 1.1.1.35
   H(+) + NADH(2-) + acetoacetyl-CoA(4-) <=> (S)-3-hydroxybutanoyl-CoA(4-) + NAD(+)  (intracellular)
   Genes: NECHADRAFT_71868

5. primary_alcohol:NAD+ oxidoreductase, EC 1.1.1.1, 1.1.1.71
   H(+) + NADH(2-) + aldehyde <=> NAD(+) + a primary alcohol  (intracellular)
   Genes: NECHADRAFT_100552 or NECHADRAFT_32573 or NECHADRAFT_69038 or NECHADRAFT_81639 or NECHADRAFT_89859 or NECHADRAFT_94749 or NECHADRAFT_97092

6. Aldehyde:NAD+ oxidoreductase, EC 1.2.1.3, 1.2.1.5
   H2O + aldehyde + NAD(+) <=> 2 H(+) + NADH(2-) + fatty acid anion  (intracellular)
   Genes: NECHADRAFT_65782

7. Fatty acid,reduced-flaboprotein:oxygen oxidoreductase (RH-hydroxylating or -epoxidizing), EC 1.14.14.1
   2-hydroxy fatty acid + H2O + an oxidized flavoprotein <=> a reduced flavoprotein + dioxygen + fatty acid anion  (intracellular)
   Genes: NECHADRAFT_37323 or NECHADRAFT_85746

8. Butanoyl-CoA:oxygen 2-oxidoreductase, EC 1.3.3.6, 1.3.8.1, 1.3.8.7, 1.3.99.-, 1.3.99.2, 1.3.99.3
   H(+) + crotonoyl-CoA(4-) + FADH2 <=> H(+) + butanoyl-CoA + FAD  (intracellular)
   Genes: NECHADRAFT_105356 or NECHADRAFT_39949 or NECHADRAFT_62379

9. butanoyl-CoA:acetyl-CoA C-butanoyltransferase, EC 2.3.1.155, 2.3.1.16, 2.3.1.9
   CoA + 3-oxohexanoyl-CoA <=> acetyl-CoA(4-) + butanoyl-CoA  (intracellular)
   Genes: NECHADRAFT_75529 or NECHADRAFT_90963

10. Acetyl-CoA:acetyl-CoA C-acetyltransferase, EC 2.3.1.16, 2.3.1.9
   CoA + acetoacetyl-CoA(4-) <=> 2 acetyl-CoA(4-)  (intracellular)
   Genes: NECHADRAFT_75529 or NECHADRAFT_90963

11. cis,cis-3,6-Dodecadienoyl-CoA delta3-cis-delta2-trans-isomerase, EC 5.3.3.8
   trans,cis-Lauro-2,6-dienoyl-CoA <=> cis,cis-3,6-Dodecadienoyl-CoA  (intracellular)
   Genes: NECHADRAFT_82858

12. Hexanoyl-CoA:(acceptor) 2,3-oxidoreductase, EC 1.3.3.6, 1.3.8.1, 1.3.8.7, 1.3.8.8, 1.3.99.-, 1.3.99.13, 1.3.99.2, 1.3.99.3
   H(+) + FADH2 + trans-hex-2-enoyl-CoA <=> H(+) + hexanoyl-CoA + FAD  (intracellular)
   Genes: NECHADRAFT_105356 or NECHADRAFT_39949 or NECHADRAFT_62379 or NECHADRAFT_99584

13. Octanoyl-CoA:oxygen 2-oxidoreductase, EC 1.3.3.6, 1.3.8.7, 1.3.8.8, 1.3.99.-, 1.3.99.13, 1.3.99.3
   H(+) + octanoyl-CoA(4-) + FAD <=> H(+) + FADH2 + trans-oct-2-enoyl-CoA  (intracellular)
   Genes: NECHADRAFT_105356 or NECHADRAFT_39949 or NECHADRAFT_62379 or NECHADRAFT_99584

14. (S)-Hydroxyoctanoyl-CoA hydro-lyase, EC 4.2.1.17, 4.2.1.74
   H2O + trans-oct-2-enoyl-CoA <=> (S)-3-hydroxyoctanoyl-CoA  (intracellular)
   Genes: NECHADRAFT_104181

15. Decanoyl-CoA:(acceptor) 2,3-oxidoreductase, EC 1.3.3.6, 1.3.8.7, 1.3.8.8, 1.3.99.-, 1.3.99.13, 1.3.99.3
   H(+) + FADH2 + trans-dec-2-enoyl-CoA <=> H(+) + decanoyl-CoA + FAD  (intracellular)
   Genes: NECHADRAFT_105356 or NECHADRAFT_39949 or NECHADRAFT_62379 or NECHADRAFT_99584

16. Lauroyl-CoA:(acceptor) 2,3-oxidoreductase, EC 1.3.3.6, 1.3.8.7, 1.3.8.8, 1.3.99.-, 1.3.99.13, 1.3.99.3
   H(+) + lauroyl-CoA(4-) + FAD <=> H(+) + FADH2 + trans-dodec-2-enoyl-CoA(4-)  (intracellular)
   Genes: NECHADRAFT_105356 or NECHADRAFT_39949 or NECHADRAFT_62379 or NECHADRAFT_99584

17. (S)-3-Hydroxydodecanoyl-CoA hydro-lyase, EC 4.2.1.17, 4.2.1.74
   H2O + trans-dodec-2-enoyl-CoA(4-) <=> (S)-3-hydroxylauroyl-CoA  (intracellular)
   Genes: NECHADRAFT_104181

18. Glutaryl-CoA:(acceptor) 2,3-oxidoreductase (decarboxylating), EC 1.3.8.6, 1.3.99.7
   H(+) + CO(2) + crotonoyl-CoA(4-) + FADH2 <=> 2 H(+) + glutaryl-CoA(5-) + FAD  (intracellular)
   Genes: NECHADRAFT_60828

19. Tetradecanoyl-CoA:(acceptor) 2,3-oxidoreductase, EC 1.3.3.6, 1.3.8.7, 1.3.8.8, 1.3.8.9, 1.3.99.-, 1.3.99.13, 1.3.99.3
   H(+) + myristoyl-CoA(4-) + FAD <=> H(+) + FADH2 + trans-tetradec-2-enoyl-CoA  (intracellular)
   Genes: NECHADRAFT_105356 or NECHADRAFT_39949 or NECHADRAFT_62379 or NECHADRAFT_99584

20. (S)-3-Hydroxytetradecanoyl-CoA hydro-lyase, EC 4.2.1.17, 4.2.1.74
   H2O + trans-tetradec-2-enoyl-CoA <=> (S)-3-hydroxytetradecanoyl-CoA  (intracellular)
   Genes: NECHADRAFT_104181

21. Palmitoyl-CoA:oxygen 2-oxidoreductase, EC 1.3.3.6, 1.3.8.7, 1.3.8.8, 1.3.8.9, 1.3.99.-, 1.3.99.13, 1.3.99.3
   H(+) + palmitoyl-CoA + FAD <=> H(+) + FADH2 + (E)-hexadec-2-enoyl-CoA  (intracellular)
   Genes: NECHADRAFT_105356 or NECHADRAFT_39949 or NECHADRAFT_62379 or NECHADRAFT_99584

22. (S)-3-Hydroxyhexadecanoyl-CoA hydro-lyase, EC 4.2.1.17, 4.2.1.74
   H2O + (E)-hexadec-2-enoyl-CoA <=> (S)-3-hydroxypalmitoyl-CoA  (intracellular)
   Genes: NECHADRAFT_104181

23. Palmitate:CoA ligase (AMP-forming), EC 6.2.1.12, 6.2.1.3
   diphosphate(3-) + AMP + palmitoyl-CoA <=> palmitate + CoA + ATP  (intracellular)
   Genes: NECHADRAFT_57078 or NECHADRAFT_59265 or NECHADRAFT_70914

Genes: NECHADRAFT_104181, NECHADRAFT_105356, NECHADRAFT_39949, NECHADRAFT_62379, NECHADRAFT_82858, NECHADRAFT_75529, NECHADRAFT_90963, NECHADRAFT_99584, NECHADRAFT_100552, NECHADRAFT_32573, NECHADRAFT_69038, NECHADRAFT_81639, NECHADRAFT_89859, NECHADRAFT_94749, NECHADRAFT_97092, NECHADRAFT_60828, NECHADRAFT_65782, NECHADRAFT_37323, NECHADRAFT_85746, NECHADRAFT_57078, NECHADRAFT_59265, NECHADRAFT_70914, NECHADRAFT_71868

Subsystem: Fatty acid degradation